MapMan bin: Solute transport > carrier-mediated transport > MPC pyruvate carrier complex
Species: Chondrus crispus
Database: MapMan bin assignment (Mercator4 X4, Ensembl Plants 39)
Identifier: 24.2.23
Parent bin: Solute transport > carrier-mediated transport
Child terms with annotated genes: Solute transport > carrier-mediated transport > MPC pyruvate carrier complex > MPC1 component (1)

Solute transport > carrier-mediated transport > MPC pyruvate carrier complex > MPC1 component (1):
- CHC_T00008938001 (Brain protein 44-like protein (synonym of apoptosis-regulating basic protein))
